Organism: Musa acuminata
Source: MapMan bin assignment (PLAZA 5.0)

Component PsaK (2):
Ma09_g09900, Ma06_g32950

Component PsaL (2):
Ma06_g22340, Ma08_g28820

Component PsaN (2):
Ma00_g01500, Ma06_g27570

Component PsaO (1):
Ma06_g08680

Component PsaD (2):
Ma04_g17650, Ma05_g14680

Component PsaE (4):
Ma04_g23180, Ma09_g19250, Ma04_g31580, Ma04_g35780

Component PsaF (3):
Ma06_g33230 Ma09_g09670 Ma09_g26760

Component PsaG (2):
Ma03_g03950, Ma05_g03940

Component PsaH (2):
Ma01_g07340, Ma02_g11040

MapMan bin: Photosynthesis > photophosphorylation > photosystem I > PS-I complex
Identifier: 1.1.4.2
Parent bin: Photosynthesis > photophosphorylation > photosystem I
Child terms with annotated genes: Photosynthesis > photophosphorylation > photosystem I > PS-I complex > component PsaK (2); Photosynthesis > photophosphorylation > photosystem I > PS-I complex > component PsaL (2); Photosynthesis > photophosphorylation > photosystem I > PS-I complex > component PsaN (2); Photosynthesis > photophosphorylation > photosystem I > PS-I complex > component PsaO (1); Photosynthesis > photophosphorylation > photosystem I > PS-I complex > component PsaD (2); Photosynthesis > photophosphorylation > photosystem I > PS-I complex > component PsaE (4); Photosynthesis > photophosphorylation > photosystem I > PS-I complex > component PsaF (3); Photosynthesis > photophosphorylation > photosystem I > PS-I complex > component PsaG (2); Photosynthesis > photophosphorylation > photosystem I > PS-I complex > component PsaH (2)
